unsaturated, even numbered fatty acid β-oxidation

Organism: Zea mays P39
Source: MaizeGDB_E2P2_P39 E2P2 pathway table (computationally predicted pathway/genome database)

Reactions in order:
1. a 2,3,4-saturated (3R)-3-hydroxyacyl-CoA <=> a 2,3,4-saturated (3S)-3-hydroxyacyl-CoA (EC 5.1.2.3; OHBUTYRYL-COA-EPIM-RXN)
   enzyme: 3-hydroxybutyryl-CoA epimerase, encoded by Zm00040ab124700, Zm00040ab217560, Zm00040ab253420, Zm00040ab253430, Zm00040ab304120, Zm00040ab362580
2. a 2,3,4-saturated (3R)-3-hydroxyacyl-CoA => a (2E)-2-enoyl-CoA + H2O (EC 4.2.1.119; RXN-7699)
   enzyme: enoyl-CoA hydratase 2, encoded by Zm00040ab094840, Zm00040ab111240, Zm00040ab225780, Zm00040ab341930, Zm00040ab397140
3. a (2E,4Z)-2,4-dienoyl-CoA + NADPH + H+ => a (3E)-3-enoyl-CoA + NADP+ (EC 1.3.1.124; RXN-7835)
   enzyme: 2,4-dienoyl-CoA reductase [(3E)-enoyl-CoA-producing], encoded by Zm00040ab075480, Zm00040ab458780
4. a (3E)-3-enoyl-CoA <=> a (2E)-2-enoyl-CoA (EC 5.3.3.8; RXN-7836)
   enzyme: Delta(3)-Delta(2)-enoyl-CoA isomerase, encoded by Zm00040ab124700, Zm00040ab127920, Zm00040ab131120, Zm00040ab208940, Zm00040ab217560, Zm00040ab253420, Zm00040ab253430, Zm00040ab304120, Zm00040ab312230, Zm00040ab346210, Zm00040ab359850, Zm00040ab362580, Zm00040ab451220
5. a (2E)-2-enoyl-CoA + H2O <=> a 2,3,4-saturated (3S)-3-hydroxyacyl-CoA (EC 4.2.1.17; ENOYL-COA-HYDRAT-RXN)
   enzyme: enoyl-CoA hydratase, encoded by Zm00040ab024340, Zm00040ab123820, Zm00040ab123860, Zm00040ab124700, Zm00040ab217560, Zm00040ab253420, Zm00040ab253430, Zm00040ab266030, Zm00040ab266040, Zm00040ab304120, Zm00040ab338910, Zm00040ab362580, Zm00040ab435800
   follows step 2

Genes (27): Zm00040ab124700, Zm00040ab217560, Zm00040ab253420, Zm00040ab253430, Zm00040ab304120, Zm00040ab362580, Zm00040ab094840, Zm00040ab111240, Zm00040ab225780, Zm00040ab341930, Zm00040ab397140, Zm00040ab075480, Zm00040ab458780, Zm00040ab127920, Zm00040ab131120, Zm00040ab208940, Zm00040ab312230, Zm00040ab346210, Zm00040ab359850, Zm00040ab451220, Zm00040ab024340, Zm00040ab123820, Zm00040ab123860, Zm00040ab266030, Zm00040ab266040, Zm00040ab338910, Zm00040ab435800

Identifier: PWY-5138
Synonyms: fatty acid β-oxidation IV (unsaturated, even number)
Pathway class: Fatty Acid Degradation
Evidence in the reference record: computational

Summary (from the reference record of this pathway):
Some of the most prevalent fatty acids in lipid storage tissues, such as linoleate and α-linolenate, contain cis-double bonds on even-numbered carbons. When such fatty acids are processed by the first enzyme of the core β-oxidation pathway, short-chain acyl-CoA oxidase (see fatty acid β-oxidation II (peroxisome)), they are converted into a (2E,4Z)-2,4-dienoyl-CoA. This intermediate cannot proceed directly through the core β-oxidation pathway, and must be processed via either of two alternative routes. In the first route a (2E,4Z)-2,4-dienoyl-CoA enters the so called reductase/isomerase pathway, which involves the enzymes 2,4-dienoyl-CoA reductase and delta-3, delta2-enoyl-CoA isomerase. In this route the dienoyl-CoA is converted to a (2E)-2-enoyl-CoA, which can be processed further by the core β-oxidation pathway. Alternatively, a (2E,4Z)-2,4-dienoyl-CoA can be converted to a (2Z)-2-enoyl-CoA through one more cycle of core beta-oxidation pathway. A cis-2-enoyl-CoA cannot be completely degraded via the core β-oxidation pathway since its hydratation yields a 2,3,4-saturated (3R)-3-hydroxyacyl-CoA which is not a substrate for ENZRXN-12592. Thus, the D-3-hydroxyacyl-CoA enters the so called epimerase pathway that involves converting a 2,3,4-saturated (3R)-3-hydroxyacyl-CoA to a 2,3,4-saturated (3S)-3-hydroxyacyl-CoA by ENZRXN-12606. Alternatively, this conversion can be performed by two stereo-specific enoyl-CoA hydratases. The L-3-hydroxyacyl-CoA then returns to the core β-oxidation pathway for complete degradation. The ENZRXN-12609 and ENZRXN-12606 activities, together with two enzyme activities also found in the core β-oxidation pathway, namely ENZRXN-12601 (2-enoyl-CoA hydratase I) and ENZRXN-12592, are attributed to a single multifunctional protein (MFP). Studies in Cucumis sativus cotyledon suggested the epimerase pathway is much more effective than the reductase/isomerase pathway [PMID 1879422], whereas studies in Arabidopsis thaliana indicated that both pathways have a similar contribution [PMID 11080293].
